Penicillium chrysogenum genome-scale model (ModelSEED/ModelSEEDDatabase): Ubiquinone and other terpenoid-quinone biosynthesis
Organism: Penicillium chrysogenum
9 reactions.

reaction | equation | compartment | EC | gene rule | PMID
r0505: chorismate pyruvate-lyase (4-hydroxybenzoate-forming) | chorismate => 4-hydroxybenzoate + pyruvate | cytosol | 4.1.3.40 | - | -
r0506: polyisopentenylpyrolinate:4-hydroxybenzoate nonaprenyltransferase | 4-hydroxybenzoate + all-trans-polyprenyl diphosphate => 4-hydroxy-3-polyprenylbenzoate + diphosphate | cytosol | 2.5.1.39 | - | -
r0507: uncharacterized enzyme | 4-hydroxy-3-polyprenylbenzoate + O2 => 3-polyprenyl-4,5-dihydroxybenzoate | cytosol | - | - | -
r0508: S-adenosyl-L-methionine:3-polyprenyl-4,5-dihydroxylate 5-O-methyltransferase | 3-polyprenyl-4,5-dihydroxybenzoate + S-adenosyl-L-methionine => 3-polyprenyl-4-hydroxy-5-methoxybenzoate + S-adenosyl-L-homocysteine | cytosol | 2.1.1.114 | - | -
r0509: 3-polyprenyl-4-hydroxy-5-methoxybenzoate carboxy-lyase (2-polyprenyl-6-methoxyphenol-forming) | 3-polyprenyl-4-hydroxy-5-methoxybenzoate => 2-polyprenyl-6-methoxyphenol + CO2 | cytosol | 4.1.1.- | - | -
r0510: 2-octaprenyl-6-methoxyphenol hydroxylase | 2-polyprenyl-6-methoxyphenol + O2 => 2-polyprenyl-6-methoxy-1,4-benzoquinone + H2O | cytosol | 1.14.13.- | - | -
r0511: ubiquinone biosynthesis methyltransferase | 2-polyprenyl-6-methoxy-1,4-benzoquinone + S-adenosyl-L-methionine => 2-polyprenyl-3-methyl-6-methoxy-1,4-benzoquinone + S-adenosyl-L-homocysteine | cytosol | 2.1.1.201 | - | -
r0512: 2-octaprenyl-3-methyl-6-methoxy-1,4-benzoquinol hydroxylase | 2-polyprenyl-3-methyl-6-methoxy-1,4-benzoquinone + NADPH + O2 => 2-polyprenyl-3-methyl-5-hydroxy-6-methoxy-1,4-benzoquinone + H2O + NADP(+) | cytosol | 1.14.13.- | - | -
r0513: hexaprenyldihydroxybenzoate methyltransferase | 2-polyprenyl-3-methyl-5-hydroxy-6-methoxy-1,4-benzoquinone + S-adenosyl-L-methionine => S-adenosyl-L-homocysteine + ubiquinone | cytosol | 2.1.1.114 | - | -